A KEGG organism pathway
Organism: Camelus dromedarius (Arabian camel) (Eukaryotes > Animals > Mammals > Artiodactyla)
Genes are placed on KEGG's reference pathway by orthology. The organism may not use every step.

Reactions:
1D-myo-Inositol 3-phosphate => myo-Inositol. 1D-myo-Inositol 3-phosphate + H2O <=> myo-Inositol + Orthophosphate (R01187, EC 3.1.3.25). Catalysed by myo-inositol-1(or 4)-monophosphatase: IMPA2 (105086479), IMPA1 (105088518).
myo-Inositol + CDP-diacylglycerol => 1-Phosphatidyl-D-myo-inositol. CDP-diacylglycerol + myo-Inositol <=> CMP + 1-Phosphatidyl-D-myo-inositol (R01802, EC 2.7.8.11). Catalysed by CDP-diacylglycerol--inositol 3-phosphatidyltransferase: CDIPT (105102752).
1-Phosphatidyl-D-myo-inositol => 1,2-Diacyl-sn-glycerol + Inositol 1-phosphate. 1-Phosphatidyl-D-myo-inositol + H2O <=> Inositol 1-phosphate + 1,2-Diacyl-sn-glycerol (R03332, EC 3.1.4.11). Catalysed by phosphatidylinositol phospholipase C, gamma-1: PLCG1 (105085024); phosphatidylinositol phospholipase C, delta: PLCD1 (105090726), PLCD3 (105094408), PLCD4 (105096083); phosphatidylinositol phospholipase C, beta: PLCB2 (105096910), PLCB1 (105101292), PLCB4 (105101500), PLCB3 (105101545); phosphatidylinositol phospholipase C, gamma-2: PLCG2 (105089440); phosphatidylinositol phospholipase C, epsilon: PLCE1 (105084245); phosphatidylinositol phospholipase C, zeta: PLCZ1 (105096497).
Inositol 1-phosphate => myo-Inositol. Inositol 1-phosphate + H2O <=> myo-Inositol + Orthophosphate (R01185, EC 3.1.3.25). Catalysed by myo-inositol-1(or 4)-monophosphatase: IMPA2, IMPA1.
1,2-Diacyl-sn-glycerol => Phosphatidate. ATP + 1,2-Diacyl-sn-glycerol <=> ADP + Phosphatidate (R02240, EC 2.7.1.107). Catalysed by diacylglycerol kinase (ATP): DGKG (105085854), DGKA (105086387), DGKH (105089770), DGKK (105090091), DGKI (105091657), DGKE (105097787), DGKQ (105100871), DGKB (105103471), DGKD (105105242), DGKZ (105106858).
Phosphatidate => CDP-diacylglycerol. CTP + Phosphatidate <=> Diphosphate + CDP-diacylglycerol (R01799, EC 2.7.7.41). Catalysed by phosphatidate cytidylyltransferase: CDS1 (105092217), CDS2 (105101407).
1-Phosphatidyl-D-myo-inositol => 1-Phosphatidyl-1D-myo-inositol 4-phosphate. ATP + 1-Phosphatidyl-D-myo-inositol <=> ADP + 1-Phosphatidyl-1D-myo-inositol 4-phosphate (R03361, EC 2.7.1.67). Catalysed by phosphatidylinositol 4-kinase A: PI4KA (105095293); phosphatidylinositol 4-kinase type 2: PI4K2A (105084290), PI4K2B (105098368); phosphatidylinositol 4-kinase B: PI4KB (105103215).
1-Phosphatidyl-1D-myo-inositol 4-phosphate => 1-Phosphatidyl-D-myo-inositol 4,5-bisphosphate. ATP + 1-Phosphatidyl-1D-myo-inositol 4-phosphate <=> ADP + 1-Phosphatidyl-D-myo-inositol 4,5-bisphosphate (R03469, EC 2.7.1.68). Catalysed by 1-phosphatidylinositol-4-phosphate 5-kinase: PIP5K1C (105102665), PIP5K1A (105103212), PIP5K1B (105105952).
1-Phosphatidyl-D-myo-inositol 4,5-bisphosphate => D-myo-Inositol 1,4,5-trisphosphate + 1,2-Diacyl-sn-glycerol. 1-Phosphatidyl-D-myo-inositol 4,5-bisphosphate + H2O <=> D-myo-Inositol 1,4,5-trisphosphate + 1,2-Diacyl-sn-glycerol (R03435, EC 3.1.4.11). Catalysed by phosphatidylinositol phospholipase C, gamma-1: PLCG1; phosphatidylinositol phospholipase C, delta: PLCD1, PLCD3, PLCD4; phosphatidylinositol phospholipase C, beta: PLCB2, PLCB1, PLCB4, PLCB3; phosphatidylinositol phospholipase C, gamma-2: PLCG2; phosphatidylinositol phospholipase C, epsilon: PLCE1; phosphatidylinositol phospholipase C, zeta: PLCZ1.
D-myo-Inositol 1,4,5-trisphosphate => 1D-myo-Inositol 1,4-bisphosphate. D-myo-Inositol 1,4,5-trisphosphate + H2O <=> 1D-myo-Inositol 1,4-bisphosphate + Orthophosphate (R03394, EC 3.1.3.56). Catalysed by inositol polyphosphate 5-phosphatase INPP5A: INPP5A (105104581).
1D-myo-Inositol 1,4-bisphosphate => myo-Inositol 4-phosphate. 1D-myo-Inositol 1,3,4-trisphosphate + H2O <=> D-myo-Inositol 3,4-bisphosphate + Orthophosphate (R03427, EC 3.1.3.57). Catalysed by inositol polyphosphate 1-phosphatase: INPP1 (105099189).
myo-Inositol 4-phosphate => myo-Inositol. myo-Inositol 4-phosphate + H2O <=> myo-Inositol + Orthophosphate (R01186, EC 3.1.3.25). Catalysed by myo-inositol-1(or 4)-monophosphatase: IMPA2, IMPA1.
D-myo-Inositol 1,4,5-trisphosphate => 1D-myo-Inositol 1,3,4,5-tetrakisphosphate. ATP + D-myo-Inositol 1,4,5-trisphosphate <=> ADP + 1D-myo-Inositol 1,3,4,5-tetrakisphosphate (R03433, EC 2.7.1.127). Catalysed by 1D-myo-inositol-triphosphate 3-kinase: ITPKC (105093350), ITPKA (105096854), ITPKB (105100214).
1D-myo-Inositol 1,3,4,5-tetrakisphosphate => 1D-myo-Inositol 1,3,4-trisphosphate. 1D-myo-Inositol 1,3,4,5-tetrakisphosphate + H2O <=> 1D-myo-Inositol 1,3,4-trisphosphate + Orthophosphate (R03430, EC 3.1.3.56). Catalysed by inositol polyphosphate 5-phosphatase INPP5A: INPP5A.
1D-myo-Inositol 1,3,4-trisphosphate => D-myo-Inositol 3,4-bisphosphate. 1D-myo-Inositol 1,4-bisphosphate + H2O <=> myo-Inositol 4-phosphate + Orthophosphate (R03393, EC 3.1.3.57). Catalysed by inositol polyphosphate 1-phosphatase: INPP1.
1D-myo-Inositol 1,3,4-trisphosphate => 1D-myo-Inositol 1,3,4,6-tetrakisphosphate. ATP + 1D-myo-Inositol 1,3,4-trisphosphate <=> ADP + 1D-myo-Inositol 1,3,4,6-tetrakisphosphate (R03429, EC 2.7.1.159). Catalysed by inositol-1,3,4-trisphosphate 5/6-kinase / inositol-tetrakisphosphate 1-kinase: ITPK1 (105095826).
1D-myo-Inositol 1,3,4,6-tetrakisphosphate => 1D-myo-Inositol 1,3,4,5,6-pentakisphosphate. ATP + 1D-myo-Inositol 1,3,4,6-tetrakisphosphate <=> ADP + 1D-myo-Inositol 1,3,4,5,6-pentakisphosphate (R03478, EC 2.7.1.140). Catalysed by inositol-polyphosphate multikinase: IPMK (105093838).
1D-myo-Inositol 1,3,4,5,6-pentakisphosphate => Phytic acid. Phytic acid + ADP <=> 1D-myo-Inositol 1,3,4,5,6-pentakisphosphate + ATP (R05202, EC 2.7.1.158). Catalysed by inositol-pentakisphosphate 2-kinase: IPPK (105084710).
Phytic acid => 1-Diphosinositol pentakisphosphate. ATP + Phytic acid <=> ADP + 1-Diphosinositol pentakisphosphate (R05799, EC 2.7.4.24). Catalysed by inositol-hexakisphosphate/diphosphoinositol-pentakisphosphate 1-kinase: PPIP5K1 (105101754), PPIP5K2 (105106479).
1-Diphosinositol pentakisphosphate => 1D-myo-Inositol 1,5-bis(diphosphate) 2,3,4,6-tetrakisphosphate. ATP + 1-Diphosinositol pentakisphosphate <=> ADP + 1D-myo-Inositol 1,5-bis(diphosphate) 2,3,4,6-tetrakisphosphate (R10548, EC 2.7.4.21). Catalysed by inositol-hexakisphosphate 5-kinase: IP6K1 (105087640), IP6K2 (105087885), IP6K3 (105101372).
Phytic acid => 5-PP-InsP5. ATP + Phytic acid <=> ADP + 5-PP-InsP5 (R09087, EC 2.7.4.21). Catalysed by inositol-hexakisphosphate 5-kinase: IP6K1, IP6K2, IP6K3.
5-PP-InsP5 => 1D-myo-Inositol 1,5-bis(diphosphate) 2,3,4,6-tetrakisphosphate. ATP + 5-PP-InsP5 <=> ADP + 1D-myo-Inositol 1,5-bis(diphosphate) 2,3,4,6-tetrakisphosphate (R08964, EC 2.7.4.24). Catalysed by inositol-hexakisphosphate/diphosphoinositol-pentakisphosphate 1-kinase: PPIP5K1, PPIP5K2.
1D-myo-Inositol 1,3,4-trisphosphate => D-myo-Inositol 1,3-bisphosphate. 1D-myo-Inositol 1,3,4-trisphosphate + H2O <=> D-myo-Inositol 1,3-bisphosphate + Orthophosphate (R10950, EC 3.1.3.66). Catalysed by inositol polyphosphate-4-phosphatase: INPP4B (105087825), INPP4A (105099796).
D-myo-Inositol 1,3-bisphosphate => Inositol 1-phosphate. D-myo-Inositol 1,3-bisphosphate + H2O <=> Inositol 1-phosphate + Orthophosphate (R03330, EC 3.1.3.64). Catalysed by myotubularin: MTM1 (105088710).
1D-myo-Inositol 1,3,4,5-tetrakisphosphate => 1D-myo-Inositol 1,3,4,5,6-pentakisphosphate. ATP + 1D-myo-Inositol 1,3,4,5-tetrakisphosphate <=> ADP + 1D-myo-Inositol 1,3,4,5,6-pentakisphosphate (R10953, EC 2.7.1.151). Catalysed by inositol-polyphosphate multikinase: IPMK.
D-myo-Inositol 1,4,5-trisphosphate => 1D-myo-Inositol 1,4,5,6-tetrakisphosphate. ATP + D-myo-Inositol 1,4,5-trisphosphate <=> ADP + 1D-myo-Inositol 1,4,5,6-tetrakisphosphate (R05800, EC 2.7.1.151). Catalysed by inositol-polyphosphate multikinase: IPMK.
1D-myo-Inositol 1,4,5,6-tetrakisphosphate => 1D-myo-Inositol 1,3,4,5,6-pentakisphosphate. ATP + 1D-myo-Inositol 1,4,5,6-tetrakisphosphate <=> ADP + 1D-myo-Inositol 1,3,4,5,6-pentakisphosphate (R05801, EC 2.7.1.151). Catalysed by inositol-polyphosphate multikinase: IPMK.
1-Phosphatidyl-D-myo-inositol 4,5-bisphosphate => 1-Phosphatidyl-1D-myo-inositol 4-phosphate. 1-Phosphatidyl-D-myo-inositol 4,5-bisphosphate + H2O <=> 1-Phosphatidyl-1D-myo-inositol 4-phosphate + Orthophosphate (R04404, EC 3.1.3.36). Catalysed by inositol polyphosphate 5-phosphatase INPP5B/F: INPP5B (105086922), OCRL (105098825); inositol polyphosphate 5-phosphatase INPP5E: INPP5E (105106024); synaptojanin: SYNJ2 (105088310), SYNJ1 (105089876).
1-Phosphatidyl-1D-myo-inositol 4-phosphate => 1-Phosphatidyl-1D-myo-inositol 3,4-bisphosphate. ATP + 1-Phosphatidyl-1D-myo-inositol 4-phosphate <=> ADP + 1-Phosphatidyl-1D-myo-inositol 3,4-bisphosphate (R05795, EC 2.7.1.154). Catalysed by phosphatidylinositol-4-phosphate 3-kinase: PIK3C2A (105086672), PIK3C2G (105096498), PIK3C2B (105098645); phosphoinositide-3-kinase regulatory subunit alpha/beta/delta: PIK3R1 (105084758), PIK3R3 (105092913), PIK3R2 (105101867).
1-Phosphatidyl-1D-myo-inositol 3,4-bisphosphate => 1-Phosphatidyl-1D-myo-inositol 3-phosphate. D-myo-Inositol 3,4-bisphosphate + H2O <=> 1D-myo-Inositol 3-phosphate + Orthophosphate (R04372, EC 3.1.3.66). Catalysed by inositol polyphosphate-4-phosphatase: INPP4B, INPP4A.
1-Phosphatidyl-1D-myo-inositol 3-phosphate => 1-Phosphatidyl-D-myo-inositol. 1-Phosphatidyl-1D-myo-inositol 3-phosphate + H2O <=> 1-Phosphatidyl-D-myo-inositol + Orthophosphate (R03363, EC 3.1.3.64, 3.1.3.67). Catalysed by myotubularin: MTM1; phosphatidylinositol-3,4,5-trisphosphate 3-phosphatase and dual-specificity protein phosphatase PTEN: PTEN (105088956).
1-Phosphatidyl-D-myo-inositol => 1-Phosphatidyl-1D-myo-inositol 3-phosphate. ATP + 1-Phosphatidyl-D-myo-inositol <=> ADP + 1-Phosphatidyl-1D-myo-inositol 3-phosphate (R03362, EC 2.7.1.137, 2.7.1.154). Catalysed by phosphatidylinositol 3-kinase: PIK3C3 (105085253); phosphatidylinositol-4-phosphate 3-kinase: PIK3C2A, PIK3C2G, PIK3C2B; phosphoinositide-3-kinase regulatory subunit alpha/beta/delta: PIK3R1, PIK3R3, PIK3R2.
1-Phosphatidyl-1D-myo-inositol 3-phosphate => 1-Phosphatidyl-1D-myo-inositol 3,5-bisphosphate. ATP + 1-Phosphatidyl-1D-myo-inositol 3-phosphate <=> ADP + 1-Phosphatidyl-1D-myo-inositol 3,5-bisphosphate (R05802, EC 2.7.1.150). Catalysed by 1-phosphatidylinositol-3-phosphate 5-kinase: PIKFYVE (105093550).
1-Phosphatidyl-1D-myo-inositol 3,5-bisphosphate => 1-Phosphatidyl-1D-myo-inositol 5-phosphate. 1-Phosphatidyl-1D-myo-inositol 3,5-bisphosphate + H2O <=> 1-Phosphatidyl-1D-myo-inositol 5-phosphate + Orthophosphate (R10928, EC 3.1.3.95). Catalysed by myotubularin: MTM1; myotubularin-related protein 1/2: MTMR2 (105087191), MTMR1 (105088700); myotubularin-related protein 3/4: MTMR4 (105097809), MTMR3 (105099455); myotubularin-related protein 6/7/8: MTMR6 (105096413), MTMR7 (105102367); myotubularin-related protein 14: MTMR14 (105093140).
1-Phosphatidyl-1D-myo-inositol 5-phosphate => 1-Phosphatidyl-D-myo-inositol 4,5-bisphosphate. ATP + 1-Phosphatidyl-1D-myo-inositol 5-phosphate <=> ADP + 1-Phosphatidyl-D-myo-inositol 4,5-bisphosphate (R05803, EC 2.7.1.149). Catalysed by 1-phosphatidylinositol-5-phosphate 4-kinase: PIP4K2A (105084907), PIP4K2B (105099063), PIP4K2C (105100338).
1-Phosphatidyl-D-myo-inositol 4,5-bisphosphate => Phosphatidylinositol-3,4,5-trisphosphate. ATP + 1-Phosphatidyl-D-myo-inositol 4,5-bisphosphate <=> ADP + Phosphatidylinositol-3,4,5-trisphosphate (R04545, EC 2.7.1.153). Catalysed by phosphatidylinositol-4,5-bisphosphate 3-kinase catalytic subunit alpha/beta/delta: PIK3CA (105085928), PIK3CB (105086305), PIK3CD (105107003); phosphoinositide-3-kinase regulatory subunit alpha/beta/delta: PIK3R1, PIK3R3, PIK3R2.
Phosphatidylinositol-3,4,5-trisphosphate => 1-Phosphatidyl-D-myo-inositol 4,5-bisphosphate. Phosphatidylinositol-3,4,5-trisphosphate + H2O <=> 1-Phosphatidyl-D-myo-inositol 4,5-bisphosphate + Orthophosphate (R04513, EC 3.1.3.67). Catalysed by phosphatidylinositol-3,4,5-trisphosphate 3-phosphatase and dual-specificity protein phosphatase PTEN: PTEN.
1-Phosphatidyl-D-myo-inositol 4,5-bisphosphate => 1-Phosphatidyl-1D-myo-inositol 5-phosphate. 1-Phosphatidyl-D-myo-inositol 4,5-bisphosphate + H2O <=> 1-Phosphatidyl-1D-myo-inositol 5-phosphate + Orthophosphate (R08981, EC 3.1.3.78). Catalysed by phosphatidylinositol-4,5-bisphosphate 4-phosphatase: PIP4P2 (105085724), PIP4P1 (105097644).
Phosphatidylinositol-3,4,5-trisphosphate => 1-Phosphatidyl-1D-myo-inositol 3,4-bisphosphate. Phosphatidylinositol-3,4,5-trisphosphate + H2O <=> 1-Phosphatidyl-1D-myo-inositol 3,4-bisphosphate + Orthophosphate (R09827, EC 3.1.3.36, 3.1.3.86). Catalysed by inositol polyphosphate 5-phosphatase INPP5B/F: INPP5B, OCRL; phosphatidylinositol-3,4,5-trisphosphate 5-phosphatase 1: INPP5D (105105239); phosphatidylinositol-3,4,5-trisphosphate 5-phosphatase 2: INPPL1 (105096747); inositol polyphosphate 5-phosphatase INPP5E: INPP5E; synaptojanin: SYNJ2, SYNJ1.
1-Phosphatidyl-1D-myo-inositol 3,4-bisphosphate => 1-Phosphatidyl-1D-myo-inositol 4-phosphate. 1-Phosphatidyl-1D-myo-inositol 3,4-bisphosphate + H2O <=> 1-Phosphatidyl-1D-myo-inositol 4-phosphate + Orthophosphate (R06875, EC 3.1.3.64). Catalysed by myotubularin: MTM1.
1-Phosphatidyl-1D-myo-inositol 4-phosphate => 1,2-Diacyl-sn-glycerol + 1D-myo-Inositol 1,4-bisphosphate. 1-Phosphatidyl-1D-myo-inositol 4-phosphate + H2O <=> 1D-myo-Inositol 1,4-bisphosphate + 1,2-Diacyl-sn-glycerol (R10952, EC 3.1.4.11). Catalysed by phosphatidylinositol phospholipase C, gamma-1: PLCG1; phosphatidylinositol phospholipase C, delta: PLCD1, PLCD3, PLCD4; phosphatidylinositol phospholipase C, beta: PLCB2, PLCB1, PLCB4, PLCB3; phosphatidylinositol phospholipase C, gamma-2: PLCG2; phosphatidylinositol phospholipase C, epsilon: PLCE1; phosphatidylinositol phospholipase C, zeta: PLCZ1.
1-Phosphatidyl-1D-myo-inositol 4-phosphate => 1-Phosphatidyl-D-myo-inositol. 1-Phosphatidyl-1D-myo-inositol 4-phosphate + H2O <=> 1-Phosphatidyl-D-myo-inositol + Orthophosphate (R11680, EC 3.1.3.-). Catalysed by phosphatidylinositol 4-phosphatase: SACM1L (105091296); phosphatidylinositol 4-phosphatase: INPP5F (105104280).
1-Phosphatidyl-D-myo-inositol => 1-Phosphatidyl-1D-myo-inositol 5-phosphate. ATP + 1-Phosphatidyl-D-myo-inositol <=> ADP + 1-Phosphatidyl-1D-myo-inositol 5-phosphate (R10951, EC 2.7.1.150). Catalysed by 1-phosphatidylinositol-3-phosphate 5-kinase: PIKFYVE.

Other genes on the map:
PRKCA (105092299): protein kinase C alpha type isoform X1 [K02677; EC 2.7.11.13]
CALM2 (105092364): calmodulin-2 [K02183]
ITPR1 (105093156): inositol 1,4,5-trisphosphate receptor type 1 isoform X2 [K04958]
CALML4 (105093281): calmodulin-like protein 4 isoform X1 [K02183]
PRKCB (105094833): protein kinase C beta type isoform X1 [K19662; EC 2.7.11.13]
CALM1 (105096001): calmodulin-1 [K02183]
BPNT2 (105100438): LOW QUALITY PROTEIN: inositol monophosphatase 3 [K15759; EC 3.1.3.7]
ITPR3 (105101373): inositol 1,4,5-trisphosphate receptor type 3 isoform X1 [K04960]
ITPR2 (105102013): inositol 1,4,5-trisphosphate receptor type 2 [K04959]
PRKCG (105103265): protein kinase C gamma type [K19663; EC 2.7.11.13]
CALM3 (105104026): calmodulin-3 [K02183]
CALML6 (105105602): LOW QUALITY PROTEIN: calmodulin-like protein 6 [K02183]
CALML5 (116147086): calmodulin-like [K02183]

Compounds on the reference map, across all species:
Calcium cation; myo-Inositol; CDP-diacylglycerol; Phosphatidate; 1,2-Diacyl-sn-glycerol; Inositol 1-phosphate; 1-Phosphatidyl-D-myo-inositol; Phytic acid; 1D-myo-Inositol 1,4-bisphosphate; 1D-myo-Inositol 1,3,4-trisphosphate; D-myo-Inositol 1,4,5-trisphosphate; 1D-myo-Inositol 1,3,4,5-tetrakisphosphate; 1-Phosphatidyl-1D-myo-inositol 4-phosphate; 1D-myo-Inositol 1,3,4,5,6-pentakisphosphate; myo-Inositol 4-phosphate; 1D-myo-Inositol 3-phosphate; D-myo-Inositol 1,3-bisphosphate; D-myo-Inositol 3,4-bisphosphate; 1D-myo-Inositol 1,3,4,6-tetrakisphosphate; 1-Phosphatidyl-1D-myo-inositol 3-phosphate; 1-Phosphatidyl-D-myo-inositol 4,5-bisphosphate; Phosphatidylinositol-3,4,5-trisphosphate; 1-Diphosinositol pentakisphosphate; 5-PP-InsP5; 1-Phosphatidyl-1D-myo-inositol 3,4-bisphosphate; 1D-myo-Inositol 1,4,5,6-tetrakisphosphate; 1-Phosphatidyl-1D-myo-inositol 3,5-bisphosphate; 1-Phosphatidyl-1D-myo-inositol 5-phosphate; 1D-myo-Inositol 1,5-bis(diphosphate) 2,3,4,6-tetrakisphosphate

The pathway described above: Phosphatidylinositol signaling system - Camelus dromedarius (Arabian camel)
KEGG pathway cdk04070
Class: Environmental Information Processing > Signal transduction

Related pathways:
Calcium signaling pathway; Endocytosis; PI3K-Akt signaling pathway; Focal adhesion
